Tyrosine metabolism - Poseidonibacter parvus
KEGG pathway alp00350
Organism: Poseidonibacter parvus (Prokaryotes > Bacteria > Campylobacterota > Poseidonibacter)
The steps and any description are KEGG's general ones. This genome's genes are matched to them by orthology.
Class: Metabolism > Amino acid metabolism

Reactions
- L-Tyrosine <=> 3-(4-Hydroxyphenyl)pyruvate. L-Tyrosine + 2-Oxoglutarate <=> 3-(4-Hydroxyphenyl)pyruvate + L-Glutamate (R00734, EC 2.6.1.1, 2.6.1.9). Catalysed by aspartate aminotransferase: LPB137_09305; histidinol-phosphate aminotransferase: LPB137_01655.
